Ornithobacterium rhinotracheale AT-910-S23-11-1
===============================================

Carbohydrate-active enzymes of this genome, by CAZy family (locus or protein name [GenBank protein]).
Taxonomy ID: 28251
Lineage: cellular organisms; Bacteria; Pseudomonadati; FCB group; Bacteroidota/Chlorobiota group; Bacteroidota; Flavobacteriia; Flavobacteriales; Weeksellaceae; Ornithobacterium
Glycoside Hydrolases (GH) in 34 proteins; GlycosylTransferases (GT) in 28 proteins; Polysaccharide Lyases (PL) in 3 proteins; Carbohydrate Esterases (CE) in 3 proteins; Carbohydrate-Binding Modules (CBM) in 10 proteins

GH2
  RAO09_09575 [XHT59295.1]
  RAO09_08825 [XHT57883.1]
  RAO09_06500 (fragment) [XHT57454.1]
GH2+CBM32
  RAO09_06180 [XHT59276.1]
GH3
  RAO09_01505 [XHT58519.1]
GH13
  RAO09_08840 [XHT57886.1]
  RAO09_02540 [XHT58704.1]
GH18
  RAO09_01735 [XHT58560.1]
  RAO09_08395 [XHT57801.1]
GH19
  RAO09_01900 [XHT58588.1]
GH20
  RAO09_00690 (fragment) [XHT58364.1]
  RAO09_09580 [XHT58010.1]
  RAO09_08965 [XHT57910.1]
GH27
  RAO09_01335 [XHT58490.1]
GH27+CBM35
  RAO09_02605 [XHT58717.1]
GH29
  RAO09_00085 [XHT58251.1]
  RAO09_01520 [XHT58522.1]
GH31+CBM32
  RAO09_01460 [XHT58514.1]
GH33
  RAO09_08835 [XHT57885.1]
GH73+CBM50+CBM50
  RAO09_05890 [XHT57339.1]
GH84
  RAO09_06270 [XHT57411.1]
GH88
  RAO09_08790 [XHT57876.1]
GH92
  RAO09_06510 [XHT57456.1]
  RAO09_09530 [XHT58001.1]
  RAO09_02745 [XHT58744.1]
GH97
  RAO09_01975 [XHT58602.1]
GH109
  RAO09_07960 [XHT57722.1]
GH125
  RAO09_00165 [XHT58266.1]
GH130
  RAO09_08960 [XHT57909.1]
GH154
  RAO09_10510 [XHT58194.1]
GH171
  RAO09_06455 [XHT57446.1]
GT2
  RAO09_05275 [XHT59274.1]
  RAO09_01345 [XHT58492.1]
  RAO09_05010 [XHT59172.1]
  RAO09_04545 [XHT59084.1]
  RAO09_00195 [XHT58272.1]
  RAO09_06720 [XHT57494.1]
  RAO09_05020 [XHT59174.1]
  RAO09_00190 [XHT58271.1]
  RAO09_00825 [XHT58390.1]
  RAO09_04530 [XHT59082.1]
GT4
  RAO09_04995 [XHT59169.1]
  RAO09_01510 (BshA) [XHT58520.1]
  RAO09_04550 (fragment) [XHT59085.1]
  RAO09_04560 [XHT59087.1]
  RAO09_04555 (fragment) [XHT59086.1]
GT5
  RAO09_05810 (fragment) [XHT57323.1]
  RAO09_10640 [XHT58220.1]
GT9
  RAO09_06425 [XHT57442.1]
GT19
  RAO09_06695 (LpxB) [XHT57489.1]
GT28
  RAO09_06215 (MurG) [XHT57400.1]
GT30
  RAO09_07855 [XHT57704.1]
GT35
  RAO09_07530 (GlgP) [XHT57641.1]
GT51
  RAO09_03600 (MtgA) [XHT58902.1]
  RAO09_05760 [XHT57313.1]
GT119
  RAO09_06220 [XHT57401.1]
  RAO09_04415 (RodA) [XHT59264.1]
GT122
  RAO09_04540 (fragment) [XHT59266.1]
GTnc
  RAO09_00080 [XHT58250.1]
PL8
  RAO09_01515 [XHT58521.1]
  RAO09_04190 [XHT59017.1]
  RAO09_04185 [XHT59016.1]
CE4
  RAO09_09185 [XHT57945.1]
CE11
  RAO09_04740 [XHT59121.1]
CE14
  RAO09_00350 (Bshb1) [XHT58302.1]
CBM20+CBM20+GH77
  RAO09_08745 [XHT57867.1]
CBM32
  RAO09_10615 [XHT58215.1]
  RAO09_04255 (fragment) [XHT59030.1]
CBM48+GH13
  RAO09_09365 [XHT57980.1]
  RAO09_07990 (GlgX) [XHT57728.1]
CBM50+CBM50+CBM50+CBM50
  RAO09_08235 [XHT57773.1]